L-tryptophan biosynthesis in Corynebacterium comes

Class: Amino-acid biosynthesis. Proteins placed by automatic annotation (unreviewed entries).

Sub-pathway: L-tryptophan from chorismate
Step 1 of 5: anthranilate synthase (EC 4.1.3.27). Genes: trpE (CETAM_13110, A0A6B8W1G8)
  chorismate + L-glutamine = anthranilate + pyruvate + L-glutamate + H(+) [RHEA:21732]
Step 2 of 5: anthranilate phosphoribosyltransferase (EC 2.4.2.18). Genes: trpGD (CETAM_13120, A0A6B8VS07)
  N-(5-phospho-beta-D-ribosyl)anthranilate + diphosphate = 5-phospho-alpha-D-ribose 1-diphosphate + anthranilate [RHEA:11768]
Step 4 of 5: indole-3-glycerol-phosphate synthase (EC 4.1.1.48). Genes: trpC1 (CETAM_08480, A0A6B8W4Z2)
  1-(2-carboxyphenylamino)-1-deoxy-D-ribulose 5-phosphate + H(+) = (1S,2R)-1-C-(indol-3-yl)glycerol 3-phosphate + CO2 + H2O [RHEA:23476]
Step 4 of 5: indole-3-glycerol-phosphate synthase (EC 4.1.1.48); phosphoribosylanthranilate isomerase (EC 5.3.1.24). Genes: trpC2 (CETAM_13125, A0A6B8W7B6)
  1-(2-carboxyphenylamino)-1-deoxy-D-ribulose 5-phosphate + H(+) = (1S,2R)-1-C-(indol-3-yl)glycerol 3-phosphate + CO2 + H2O [RHEA:23476]
  N-(5-phospho-beta-D-ribosyl)anthranilate = 1-(2-carboxyphenylamino)-1-deoxy-D-ribulose 5-phosphate [RHEA:21540]
Step 5 of 5: tryptophan synthase (EC 4.2.1.20). Genes: trpA (CETAM_13135, A0A6B8VKC8), trpB1 (CETAM_11350, A0A6B8VN99), trpB2 (CETAM_13130, A0A6B8W043)
  (1S,2R)-1-C-(indol-3-yl)glycerol 3-phosphate + L-serine = D-glyceraldehyde 3-phosphate + L-tryptophan + H2O [RHEA:10532]
